EMBL GEMs Rickettsia akari str Hartford: Valine, leucine and isoleucine degradation
Organism: Rickettsia akari str Hartford
3 reactions and 2 genes.
The model file names no subsystems; reactions are grouped by the subsystem or pathway that their identifiers have in BiGG, VMH, KEGG or MetaCyc, so a group may be only a fragment of its pathway.

reaction | equation | compartment | EC | gene rule | PMID
2 Methylprop 2 enoyl CoA  2 Methylbut 2 enoyl CoA | H2O + Trans-2-Methylbut-2-enoyl-CoA <-> (S)-3-Hydroxy-2-methylbutyryl-CoA | cytosol | 4.2.1.17 | - | -
3 hydroxyacyl CoA dehydrogenase  2 Methylacetoacetyl CoA | NAD+ + (S)-3-Hydroxy-2-methylbutyryl-CoA <-> H+ + NADH + 2-Methyl-3-acetoacetyl-CoA | cytosol | 1.1.1.35 | WP_012149767.1 | -
2-Methylacetyl-CoA thiolase | CoA + 2-Methyl-3-acetoacetyl-CoA -> Acetyl-CoA + Propanoyl-CoA | cytosol | 2.3.1.9 | WP_012150028.1 | -